A KEGG organism pathway
Organism: Acinetobacter vivianii (Prokaryotes > Bacteria > other Gammaproteobacteria > Acinetobacter)
Derived from the reference map by orthology, which does not show that the pathway is active here.

## Genes
  recJ (LF296_00830): single-stranded-DNA-specific exonuclease RecJ [K07462; EC 3.1.-.-]
  ssb (LF296_00975): single-stranded DNA-binding protein [K03111]
  recF (LF296_00015): DNA replication/repair protein RecF [K03629]
  LF296_06240: DNA repair protein RecO C-terminal domain-containing protein [K03584]
  recR (LF296_08620): recombination mediator RecR [K06187]
  recA (LF296_06875): recombinase RecA [K03553]
  polA (LF296_03515): DNA polymerase I [K02335; EC 2.7.7.7]
  ruvA (LF296_06050): Holliday junction branch migration protein RuvA [K03550]
  ruvB (LF296_06045): Holliday junction branch migration DNA helicase RuvB [K03551; EC 5.6.2.4]
  ruvC (LF296_07360): crossover junction endodeoxyribonuclease RuvC [K01159; EC 3.1.21.10]
  recG (LF296_01950): ATP-dependent DNA helicase RecG [K03655; EC 5.6.2.4]
  LF296_16615: UvrD-helicase domain-containing protein [K03582; EC 3.1.11.5]
  LF296_16625: exodeoxyribonuclease V subunit gamma [K03583; EC 3.1.11.5]
  recD (LF296_16610): exodeoxyribonuclease V subunit alpha [K03581; EC 3.1.11.5]
  dnaE (LF296_07115): DNA polymerase III subunit alpha [K02337; EC 2.7.7.7]
  dnaN (LF296_00010): DNA polymerase III subunit beta [K02338; EC 2.7.7.7]
  dnaX (LF296_07640): DNA polymerase III subunit gamma/tau [K02343; EC 2.7.7.7]
  holA (LF296_02820): DNA polymerase III subunit delta [K02340; EC 2.7.7.7]
  LF296_09790: DNA polymerase III subunit delta' [K02341; EC 2.7.7.7]
  dnaQ (LF296_13310): DNA polymerase III subunit epsilon [K14159; EC 3.1.26.4, 2.7.7.7]
  LF296_17250: DNA polymerase III subunit chi [K02339; EC 2.7.7.7]
  LF296_16555: primosomal protein N' [K04066; EC 5.6.2.4]

The pathway described above: Homologous recombination - Acinetobacter vivianii
KEGG pathway aviv03440
Class: Genetic Information Processing > Replication and repair
